A KEGG organism pathway
Organism: Mandrillus leucophaeus (drill) (Eukaryotes > Animals > Mammals > Primates)
Derived from the reference map by orthology, which does not show that the pathway is active here.

[Genes]
* DCTN1 (105540189): dynactin subunit 1 isoform X1 [K04648]
* ACTG1 (105549083): actin, cytoplasmic 2 [K05692]
* ACTB (105551087): actin, cytoplasmic 1 isoform X1 [K05692]
* MYL1 (105529407): myosin light chain 1/3, skeletal muscle isoform isoform X1 [K05738]
* TNNC1 (105544004): troponin C, slow skeletal and cardiac muscles [K05865]
* TUBA4A (105528059): tubulin alpha-4A chain isoform X1 [K07374]
* 105532182: tubulin alpha-3 chain-like [K07374]
* TUBAL3 (105535730): tubulin alpha chain-like 3 [K07374]
* TUBA8 (105542914): tubulin alpha-8 chain isoform X1 [K07374]
* TUBA1C (105544900): tubulin alpha-1C chain isoform X1 [K07374]
* 105544901: tubulin alpha-1B chain isoform X1 [K07374]
* 105544902: tubulin alpha-1B chain-like isoform X1 [K07374]
* 105551099: tubulin alpha-3 chain [K07374]
* TUBB4A (105530075): tubulin beta-4A chain isoform X1 [K07375]
* 105532706: tubulin beta chain-like [K07375]
* 105532707: tubulin beta-8 chain-like [K07375]
* 105542853: tubulin beta chain-like isoform X1 [K07375]
* 105542854: tubulin beta-2A chain isoform X1 [K07375]
* 105543294: tubulin beta-4B chain isoform X1 [K07375]
* 105543301: tubulin beta-8 chain-like [K07375]
* TUBB6 (105543556): tubulin beta-6 chain isoform X1 [K07375]
* TUBB1 (105548341): tubulin beta-1 chain isoform X1 [K07375]
* TUBB (105553127): tubulin beta chain isoform X1 [K07375]
* MYO3B (105548084): myosin-IIIb isoform X1 [K08834; EC 2.7.11.1]
* MYO3A (105555203): myosin-IIIa [K08834; EC 2.7.11.1]
* 105540689: tropomyosin alpha-3 chain-like isoform X1 [K09290]
* TPM3 (105554059): tropomyosin alpha-3 chain isoform X1 [K09290]
* 105528149: LOW QUALITY PROTEIN: myosin-11-like [K10352]
* MYH14 (105529006): myosin-14 [K10352]
* MYH9 (105538920): myosin-9 [K10352]
* MYH10 (105549834): myosin-10 isoform X1 [K10352]
* ACTA1 (105553712): actin, alpha skeletal muscle [K10354]
* MYO1F (105529186): LOW QUALITY PROTEIN: unconventional myosin-If [K10356]
* 105534648: unconventional myosin-Ih [K10356]
* MYO1B (105535214): unconventional myosin-Ib [K10356]
* MYO1E (105541928): unconventional myosin-Ie [K10356]
* MYO1G (105541969): unconventional myosin-Ig [K10356]
* MYO1A (105545557): unconventional myosin-Ia isoform X1 [K10356]
* MYO1D (105548694): unconventional myosin-Id [K10356]
* MYO1C (105553495): unconventional myosin-Ic isoform X1 [K10356]
* MYO5B (105531166): myosin V [K10357]
* MYO5C (105544051): myosin V [K10357]
* MYO5A (105544057): myosin V [K10357]
* MYO6 (105528878): unconventional myosin-VI isoform X1 [K10358]
* MYO7A (105546516): unconventional myosin-VIIa isoform X1 [K10359]
* MYO9A (105538700): myosin IX [K10360]
* MYO9B (105547442): myosin IX [K10360]
* MYO15A (105536037): unconventional myosin-XV [K10361]
* MYO18B (105536093): myosin XVIII [K10362]
* MYO18A (105547005): myosin XVIII [K10362]
* CAPZA3 (105536171): F-actin-capping protein subunit alpha-3 [K10364]
* CAPZA2 (105548486): F-actin-capping protein subunit alpha-2 [K10364]
* CAPZA1 (105554327): F-actin-capping protein subunit alpha-1 [K10364]
* CAPZB (105548901): F-actin-capping protein subunit beta isoform X1 [K10365]
* TNNI1 (105547119): troponin I, slow skeletal muscle [K10371]
* TNNT1 (105551620): troponin T, slow skeletal muscle isoform X1 [K10372]
* TPM1 (105530258): tropomyosin alpha-1 chain isoform X1 [K10373]
* TPM2 (105539710): tropomyosin beta chain isoform X1 [K10374]
* TPM4 (105540104): tropomyosin alpha-4 chain isoform X1 [K10375]
* TUBG2 (105552947): tubulin gamma-2 chain isoform X1 [K10389]
* 105552950: tubulin gamma-1 chain isoform X1 [K10389]
* TUBD1 (105539065): tubulin delta chain [K10390]
* TUBE1 (105532469): tubulin epsilon chain [K10391]
* KIF1C (105549978): kinesin family member 1 [K10392]
* KIF1A (105551228): kinesin family member 1 [K10392]
* 105551419: kinesin family member 1 [K10392]
* KIF2B (105529622): kinesin-like protein KIF2B [K10393]
* KIF24 (105539661): kinesin-like protein KIF24 [K10393]
* KIF2A (105548219): kinesin-like protein KIF2A isoform X1 [K10393]
* KIF2C (105555080): kinesin-like protein KIF2C isoform X1 [K10393]
* KIF3A (105531342): kinesin-like protein KIF3A isoform X1 [K10394]
* KIF4B (105540570): kinesin family member 4 [K10395]
* KIF4A (105548142): kinesin family member 4 [K10395]
* KIF5C (105533106): kinesin heavy chain isoform 5C [K10396; EC 5.6.1.3]
* KIF5B (105537661): kinesin-1 heavy chain [K10396; EC 5.6.1.3]
* KIF5A (105545579): kinesin heavy chain isoform 5A isoform X1 [K10396; EC 5.6.1.3]
* KIF9 (105540413): kinesin family member 6/9 [K10397]
* KIF6 (105544262): kinesin family member 6/9 [K10397]
* KIF11 (105545532): kinesin-like protein KIF11 [K10398]
* KIF12 (105552758): kinesin family member 12 [K10399]
* KIF15 (105540453): kinesin family member 15 [K10400]
* KIF18A (105537591): kinesin family member 18A [K10401]
* KIF20B (105528572): kinesin-like protein KIF20B [K10402]
* KIF20A (105531291): kinesin-like protein KIF20A isoform X1 [K10402]
* KIF22 (105541426): kinesin family member 22 [K10403]
* KIF26B (105540504): kinesin family member 26 [K10404]
* KIF26A (105541728): kinesin family member 26 [K10404]
* KIFC1 (105544174): kinesin-like protein KIFC1 isoform X1 [K10405; EC 5.6.1.4]
* KIFC3 (105533382): kinesin family member C2/C3 [K10406]
* KIFC2 (105536365): kinesin family member C2/C3 [K10406]
* KLC3 (105535854): kinesin light chain 3 isoform X1 [K10407]
* KLC4 (105544322): LOW QUALITY PROTEIN: kinesin light chain 4 [K10407]
* KLC2 (105544422): kinesin light chain 2 isoform X1 [K10407]
* 105547973: kinesin light chain 1-like [K10407]
* DNAH9 (105528794): dynein heavy chain 9, axonemal [K10408]
* DNAH17 (105529656): dynein heavy chain 17, axonemal [K10408]
* DNAH11 (105535007): dynein heavy chain 11, axonemal [K10408]
* DNAH6 (105535250): dynein heavy chain 6, axonemal [K10408]
* DNAH3 (105536668): LOW QUALITY PROTEIN: dynein heavy chain 3, axonemal [K10408]
* DNAH1 (105544010): dynein heavy chain 1, axonemal [K10408]
* DNAH8 (105544405): dynein heavy chain 8, axonemal [K10408]
* DNAH10 (105545850): dynein heavy chain 10, axonemal [K10408]
* DNAH5 (105549581): LOW QUALITY PROTEIN: dynein heavy chain 5, axonemal [K10408]
* DNAH2 (105549962): dynein heavy chain 2, axonemal [K10408]
* DNAH7 (105551781): dynein heavy chain 7, axonemal isoform X1 [K10408]
* DNAH12 (105552696): dynein heavy chain 12, axonemal [K10408]
* DNAI1 (105539669): dynein intermediate chain 1, axonemal isoform X1 [K10409]
* DNALI1 (105531557): axonemal dynein light intermediate polypeptide 1 isoform X1 [K10410]
* DNAL1 (105541878): dynein light chain 1, axonemal [K10411]
* DNAL4 (105538866): dynein light chain 4, axonemal isoform X1 [K10412]
* DYNC1H1 (105547981): LOW QUALITY PROTEIN: cytoplasmic dynein 1 heavy chain 1 [K10413]
* DYNC2H1 (105542754): cytoplasmic dynein 2 heavy chain 1 [K10414]
* DYNC1I1 (105535573): cytoplasmic dynein 1 intermediate chain 1 isoform X1 [K10415]
* DYNC1I2 (105548072): cytoplasmic dynein 1 intermediate chain 2 isoform X1 [K10415]
* DYNC1LI1 (105543427): cytoplasmic dynein 1 light intermediate chain 1 isoform X1 [K10416]
* DYNC1LI2 (105545122): cytoplasmic dynein 1 light intermediate chain 2 [K10416]
* DYNC2LI1 (105538354): cytoplasmic dynein 2 light intermediate chain 1 [K10417]
* DYNLL1 (105527933): dynein light chain 1, cytoplasmic [K10418]
* DYNLL2 (105539097): dynein light chain 2, cytoplasmic isoform X1 [K10418]
* DYNLRB1 (105533857): dynein light chain roadblock-type 1 isoform X1 [K10419]
* DYNLRB2 (105546797): dynein light chain roadblock-type 2 isoform X1 [K10419]
* DYNLT3 (105536140): dynein light chain Tctex-type 3 isoform X1 [K10420]
* DYNLT1 (105536946): dynein light chain Tctex-type 1 isoform X1 [K10420]
* DCTN2 (105545578): dynactin subunit 2 isoform X1 [K10424]
* DCTN3 (105539675): dynactin subunit 3 isoform X1 [K10425]
* DCTN4 (105543419): dynactin subunit 4 isoform X1 [K10426]
* DCTN5 (105545141): dynactin subunit 5 isoform X1 [K10427]
* DCTN6 (105538008): dynactin subunit 6 [K10428]
* DNAI2 (105533573): dynein intermediate chain 2, axonemal [K11143]
* CENPE (105548325): centromere-associated protein E isoform X1 [K11498]
* TNNC2 (105542303): troponin C, skeletal muscle [K12042]
* TNNI2 (105545332): troponin I, fast skeletal muscle [K12043]
* TNNI3 (105551621): troponin I, cardiac muscle [K12044]
* TNNT2 (105547121): troponin T, cardiac muscle isoform X1 [K12045]
* TNNT3 (105545329): troponin T, fast skeletal muscle isoform X1 [K12046]
* ACTA2 (105552440): actin, aortic smooth muscle [K12313]
* ACTC1 (105548603): actin, alpha cardiac muscle 1 [K12314]
* ACTG2 (105540177): actin, gamma-enteric smooth muscle isoform X1 [K12315]
* MYO10 (105549187): myosin X [K12559]
* MYL3 (105540417): myosin light chain 3 [K12749]
* MYL4 (105534548): myosin light chain 4 [K12750]
* MYL6B (105531958): myosin light chain 6B isoform X1 [K12751]
* MYL6 (105531960): LOW QUALITY PROTEIN: myosin light polypeptide 6 [K12751]
* 105549404: LOW QUALITY PROTEIN: uncharacterized protein LOC105549404 [K12751]
* 105549566: myosin light polypeptide 6 [K12751]
* 105550230: myosin light polypeptide 6-like [K12751]
* 105553998: myosin light polypeptide 6-like [K12751]
* MYL5 (105532701): myosin light chain 5 [K12753]
* MYL7 (105541942): myosin regulatory light chain 2, atrial isoform isoform X1 [K12754]
* MYL9 (105533817): myosin regulatory light polypeptide 9 isoform X1 [K12755]
* MYL10 (105543340): myosin regulatory light chain 10 [K12756]
* MYL2 (105552261): myosin regulatory light chain 2, ventricular/cardiac muscle isoform isoform X1 [K12756]
* 105551171: myosin regulatory light chain 12A [K12757]
* MYL12B (105551173): myosin regulatory light chain 12B [K12757]
* MYL11 (105541434): myosin regulatory light chain 2, skeletal muscle isoform [K12758]
* STARD9 (105546137): stAR-related lipid transfer protein 9 [K16491]
* HOOK3 (105554542): protein Hook homolog 3 [K16536]
* ACTR1B (105531701): beta-centractin [K16575]
* ACTR1A (105537788): alpha-centractin isoform X1 [K16575]
* ACTR10 (105546419): actin-related protein 10 [K16576]
* BICDL1 (105527921): bicaudal D-related protein 1 [K16756]
* BICDL2 (105541541): bicaudal D-related protein 2 [K16756]
* KIF23 (105531089): kinesin-like protein KIF23 isoform X1 [K17387]
* MYO16 (105529164): myosin XVI [K17481]
* MYH6 (105547195): myosin-6 [K17751]
* MYH7 (105547210): myosin-7 [K17751]
* KIF13A (105530183): kinesin family member 13 [K17914]
* KIF13B (105538020): kinesin family member 13 [K17914]
* KIF14 (105547133): kinesin family member 14 [K17915]
* KIF16B (105539277): kinesin family member 16B [K17916]
* KIF25 (105553512): kinesin family member 25 [K18627]
* KIF7 (105544077): kinesin-like protein KIF7 [K18806]
* KIF3B (105539479): kinesin-like protein KIF3B [K20196]
* KIF3C (105534068): kinesin family member 3C [K20197]
* KIF17 (105546841): kinesin-like protein KIF17 isoform X1 [K20198]
* MYO7B (105540015): myosin VIIb [K21868]
* KIF21A (105530202): kinesin family member 21 [K24185]
* KIF21B (105547126): kinesin family member 21 [K24185]
* KIF27 (105541638): kinesin family member 27 [K24186]
* MYH7B (105533846): myosin-7B [K24220]
* MYH3 (105534439): myosin-3 [K24220]
* MYH2 (105534441): myosin-2 [K24220]
* MYH1 (105534442): myosin-1 [K24220]
* MYH4 (105534443): myosin-4 isoform X1 [K24220]
* MYH13 (105534453): myosin-13 [K24220]
* MYH8 (105534454): myosin-8 [K24220]
* MYH15 (105550626): LOW QUALITY PROTEIN: myosin-15 [K24220]
* DNAI3 (105541198): WD repeat-containing protein 63 isoform X1 [K24722]
* DNAI4 (105550095): LOW QUALITY PROTEIN: WD repeat-containing protein 78 [K24723]
* KIFAP3 (105539606): kinesin-associated protein 3 isoform X1 [K25388]
* DYNLT2 (105553504): tctex1 domain-containing protein 3 [K25419]
* DYNLT4 (105555083): tctex1 domain-containing protein 4 [K25420]
* DYNLT5 (105550091): tctex1 domain-containing protein 1 [K25421]
* MYO19 (105546904): myosin XIX [K25838]
* KIF18B (105543822): kinesin-like protein KIF18B isoform X1 [K26156]
* KIF19 (105533663): kinesin family member 19 [K26157]

This pathway is Motor proteins - Mandrillus leucophaeus (drill).
KEGG pathway mleu04814
Class: Cellular Processes > Cell motility
